Glycogen biosynthesis in Caballeronia arationis

Class: Glycan biosynthesis. Proteins placed by automatic annotation (unreviewed entries).

Member: glucose-1-phosphate adenylyltransferase (EC 2.7.7.27). Genes: glgC (SAMN05446927_1605, A0A7Z7I3D3)
  alpha-D-glucose 1-phosphate + ATP + H(+) = ADP-alpha-D-glucose + diphosphate [RHEA:12120]
Member: starch synthase (EC 2.4.1.21). Genes: glgA (SAMN05446927_1604, A0A7Z7I413)
  [(1->4)-alpha-D-glucosyl](n) + ADP-alpha-D-glucose = [(1->4)-alpha-D-glucosyl](n+1) + ADP + H(+) [RHEA:18189]
Other members. Genes: glgB (SAMN05446927_2507, A0A7Z7I526)
